choline biosynthesis III

Organism: Brassica oleracea var. capitata
Source: Boleracea_capitataCyc enzyme list, placed on PMN pathways by enzyme name (computationally predicted pathway/genome database)

Identifier: PWY-3561
Pathway class: Choline Biosynthesis
Part of: superpathway of choline biosynthesis
Evidence in the reference record: computational

Summary (from the reference record of this pathway):
General information: Choline is a fundamental metabolite in plants because of its contribution to the synthesis of the membrane phospholipid phosphatidylcholine, which accounts for 40 to 60% of lipids in non-plastid plant membranes [PMID 12215503]. Choline is also a precursor for the formation of glycine betaine (glycine betaine biosynthesis III (plants)) in certain plants such as spinach, where this osmoprotectant is accumulated and confers also tolerance to salinity, drought, and other environmental stresses. In addition choline has been recognized as an essential nutrient for humans [PMID 11481443]. The choline biosynthetic pathway enables plants to decouple choline synthesis from lipid metabolism (Kennedy pathway - diacylglycerol and triacylglycerol biosynthesis) and provides them with the metabolic flexibility to adapt to environmental conditions where large and variable amounts of choline are beneficial for survival [PMID 11461929]. Pathway information: The first step in choline biosynthesis is the direct decarboxylation of serine to ethanolamine [PMID 11461929], which is catalyzed by a serine decarboxylase unique to plants [PMID 14634155]. Ethanolamine is widely recognized as the entrance compound to choline biosynthesis. The pathway variant displayed (nucleotide pathway) represents the biosynthetic route as found in diverse plant families. The synthesis of choline from ethanolamine may take place at three parallel pathways, where three consecutive N-methylation steps are carried out either on free-bases, phospho-bases [PMID 10799484], phosphatidyl-bases [PMID 11481443] or a mixture of the latter. The synthesis of intermediates on both the phospho-base and phosphatidyl-base level includes the nucleotide pathway via CDP-phosphoaminoalcohol and the methylation pathway. However, it has been pointed out that the synthesis of phosphatidylethanolamine and phosphatidylcholine is characterized by a high degree of interaction and furcation on the various levels of arising intermediates. Consequently, it has been assumed that the reactions embedded in the nucleotide and methylation pathways may be two characteristics of one overall phosphoaminoalcohol pathway for the formation of phosphatidylcholine in plants. The release of choline from the different pathway levels is also species-specific. Phosphocholine can either be directly dephosphorylated to release choline as observed in spinach [PMID 12232019] or incorporated into phosphatidylcholine with the subsequent release of choline, as in tobacco [PMID 10806254]. The latter reaction has been shown to be specifically catalyzed by phospholipase D (phospholipases) in castor bean [PMID 8051126]. Although a well-defined physiological role of phospholipase D (PLD) still await further research, progress has been made to assign some members of the heterogeneous family of PLD's to distinct cellular functions. The remaining enzymes involved in this pathway, phosphoaminoalcohol cytidylyltransferase and CDP-aminoalcohol phosphotransferase, cover a broader spectrum of substrates. This may be beneficial to process the heterogeneous mixture of possible substrates but it also indicates that the pathway flux is probably controlled more upstream.

Reactions in order:
1. H+ + phosphocholine + CTP => CDP-choline + diphosphate (EC 2.7.7.15; 2.7.7.15-RXN)
   enzyme: CTP:phosphocholine cytidylyltransferase, encoded by Bol014081, Bol018312, Bol013293, Bol008206
2. a 1,2-diacyl-sn-glycerol + CDP-choline => a phosphatidylcholine + CMP + H+ (EC 2.7.8.2; RXN-5781)
   enzyme: diacylglycerol cholinephosphotransferase, encoded by Bol031438, Bol010395, Bol020028, Bol042732
3. a phosphatidylcholine + H2O => a phosphatidate + choline + H+ (EC 3.1.4.4; PHOSCHOL-RXN)
   enzyme: phosphatidylcholine cholineesterase, encoded by Bol029053, Bol033478, Bol029947, Bol035065, Bol011194, Bol036904, Bol016403, Bol022377, Bol022358, Bol018692, Bol026759, Bol039051, Bol034729, Bol034730

Genes (22): Bol014081, Bol018312, Bol013293, Bol008206, Bol031438, Bol010395, Bol020028, Bol042732, Bol029053, Bol033478, Bol029947, Bol035065, Bol011194, Bol036904, Bol016403, Bol022377, Bol022358, Bol018692, Bol026759, Bol039051, Bol034729, Bol034730
